Pathway: Vancomycin resistance - Thioalkalivibrio versutus
KEGG pathway tvr01502
Organism: Thioalkalivibrio versutus (Prokaryotes > Bacteria > other Gammaproteobacteria > Thioalkalivibrio)
Genes are placed on KEGG's reference pathway by orthology. The organism may not use every step.
Class: Human Diseases > Drug resistance: antimicrobial

Genes:
* TVD_12440: peptidase M15 [K08641; EC 3.4.13.22]
* TVD_02195: D-alanine--D-alanine ligase [K01921; EC 6.3.2.4]
* alr (TVD_10840): alanine racemase [K01775; EC 5.1.1.1]
* TVD_02160: UDP-N-acetylmuramoylalanyl-D-glutamate--2,6-diaminopimelate ligase [K01929; EC 6.3.2.10]
* TVD_02165: phospho-N-acetylmuramoyl-pentapeptide-transferase [K01000; EC 2.7.8.13]
* murG (TVD_02180): UDP-diphospho-muramoylpentapeptide beta-N-acetylglucosaminyltransferase [K02563; EC 2.4.1.227]
